Glycolysis in Candidatus Omnitrophus magneticus

Class: Carbohydrate degradation. Proteins placed by automatic annotation (unreviewed entries).

Sub-pathway: D-glyceraldehyde 3-phosphate and glycerone phosphate from D-glucose
Step 2 of 4: glucose-6-phosphate isomerase (EC 5.3.1.9). Genes: pgi (OMAG_002065, A0A0F0CRC4)
  alpha-D-glucose 6-phosphate = beta-D-fructose 6-phosphate [RHEA:11816]
Step 3 of 4: 6-phosphofructokinase (EC 2.7.1.11); diphosphate--fructose-6-phosphate 1-phosphotransferase (EC 2.7.1.90). Genes: pfkA (OMAG_001842, A0A0F0CQT6)
  beta-D-fructose 6-phosphate + ATP = beta-D-fructose 1,6-bisphosphate + ADP + H(+) [RHEA:16109]
  beta-D-fructose 6-phosphate + diphosphate = beta-D-fructose 1,6-bisphosphate + phosphate + H(+) [RHEA:13613]

Sub-pathway: D-glyceraldehyde 3-phosphate from glycerone phosphate
Step 1 of 1: triose-phosphate isomerase (EC 5.3.1.1). Genes: tpiA (OMAG_001533, A0A0F0CST9)
  D-glyceraldehyde 3-phosphate = dihydroxyacetone phosphate [RHEA:18585]

Sub-pathway: pyruvate from D-glyceraldehyde 3-phosphate
Step 2 of 5: phosphoglycerate kinase (EC 2.7.2.3). Genes: pgk (OMAG_001532, A0A0F0CT13)
  (2R)-3-phosphoglycerate + ATP = (2R)-3-phospho-glyceroyl phosphate + ADP [RHEA:14801]
Step 3 of 5: phosphoglycerate mutase (2,3-diphosphoglycerate-dependent) (EC 5.4.2.11); phosphoglycerate mutase (2,3-diphosphoglycerate-independent) (EC 5.4.2.12). Genes: OMAG_001321 (A0A0F0CTF4), OMAG_001185 (A0A0F0CU41)
  (2R)-2-phosphoglycerate = (2R)-3-phosphoglycerate [RHEA:15901]
Step 4 of 5: phosphopyruvate hydratase (EC 4.2.1.11). Genes: eno (OMAG_002251, A0A0F0CKQ2)
  (2R)-2-phosphoglycerate = phosphoenolpyruvate + H2O [RHEA:10164]

Not placed at a step:
Other members. Genes: OMAG_002712 (A0A0F0CPQ9)
